Pathway: Lysine degradation - Blautia luti
KEGG pathway blui00310
Organism: Blautia luti (Prokaryotes > Bacteria > Clostridia > Blautia)
Derived from the reference map by orthology, which does not show that the pathway is active here.
Only part of this genome's gene assignments is listed here.
Class: Metabolism > Amino acid metabolism

Reactions:
4-Trimethylammoniobutanal => 4-Trimethylammoniobutanoate. 4-Trimethylammoniobutanal + NAD+ + H2O <=> 4-Trimethylammoniobutanoate + NADH + H+ (R03283, EC 1.2.1.3). Catalysed by aldehyde dehydrogenase (NAD+): Blut17040_20270.
